Pathway: Monoterpenoid biosynthesis - Populus nigra (Lombardy poplar)
KEGG pathway pnz00902
Organism: Populus nigra (Lombardy poplar) (Eukaryotes > Plants > Eudicots > Willow family)
Derived from the reference map by orthology, which does not show that the pathway is active here.
Class: Metabolism > Metabolism of terpenoids and polyketides

Reactions:
(+)-Borneol => (+)-Camphor. (+)-Borneol + NAD+ <=> (+)-Camphor + NADH + H+ (R02944, EC 1.1.1.198). Catalysed by (+)-borneol dehydrogenase: 133688442.
(6E)-8-Hydroxygeraniol => (6E)-8-Oxogeranial. (6E)-8-Hydroxygeraniol + 2 NADP+ <=> (6E)-8-Oxogeranial + 2 NADPH + 2 H+ (R08499, EC 1.1.1.324). Catalysed by 8-hydroxygeraniol dehydrogenase: 133676694, 133677345, 133679118, 133679703, 133679904, 133688703, 133701482.
(-)-Menthone => (+)-Neomenthol. (+)-Neomenthol + NADP+ <=> (-)-Menthone + NADPH + H+ (R02548, EC 1.1.1.208). Catalysed by (+)-neomenthol dehydrogenase: 133679627, 133682282, 133682399, 133692888, 133698266, 133699345.
